A KEGG organism pathway
Organism: Neomoorella thermoacetica DSM 2955 (Prokaryotes > Bacteria > Clostridia > Neomoorella)
The steps and any description are KEGG's general ones. This genome's genes are matched to them by orthology.

[Interactions and regulation (reference wiring, genes placed by orthology)]
ptsI activates ptsH by phosphorylation.
ptsH activates fruA1/fruA2 by phosphorylation.
lacC1 is linked to beta-D-Fructose 1,6-bisphosphate (relation type not given).

[Genes]
ptsI (MOTHA_c00150): phosphoenolpyruvate-protein phosphotransferase [K08483; EC 2.7.3.9]
ptsH (MOTHA_c00140): phosphocarrier protein HPr [K02784]
fruA1 (MOTHA_c00120): PTS system fructose-specific EIIBC component [K02770; EC 2.7.1.202]
fruA2 (MOTHA_c00130): PTS system fructose-specific EIIABC component [K02768; EC 2.7.1.202]
lacC1 (MOTHA_c00110): tagatose-6-phosphate kinase [K00882; EC 2.7.1.56]

This pathway is Phosphotransferase system (PTS) - Neomoorella thermoacetica DSM 2955.
KEGG pathway mthz02060
Class: Environmental Information Processing > Membrane transport
